Organism: Snodgrassella communis. Proteins placed by automatic annotation (unreviewed entries).

Sub-pathway: isopentenyl diphosphate from 1-deoxy-D-xylulose 5-phosphate
Step 1 of 6: 1-deoxy-D-xylulose-5-phosphate reductoisomerase (EC 1.1.1.267). Genes: dxr (SALWKB29_1665, A0A066TQM4)
  2-C-methyl-D-erythritol 4-phosphate + NADP(+) = 1-deoxy-D-xylulose 5-phosphate + NADPH + H(+) [RHEA:13717]
Step 2 of 6: 2-C-methyl-D-erythritol 4-phosphate cytidylyltransferase (EC 2.7.7.60). Genes: ispD (SALWKB29_0589, A0A066TKT3)
  2-C-methyl-D-erythritol 4-phosphate + CTP + H(+) = 4-CDP-2-C-methyl-D-erythritol + diphosphate [RHEA:13429]
Step 3 of 6: 4-(cytidine 5'-diphospho)-2-C-methyl-D-erythritol kinase (EC 2.7.1.148). Genes: ispE (SALWKB29_1139, A0A836Z5Z8)
  4-CDP-2-C-methyl-D-erythritol + ATP = 4-CDP-2-C-methyl-D-erythritol 2-phosphate + ADP + H(+) [RHEA:18437]
Step 4 of 6: 2-C-methyl-D-erythritol 2,4-cyclodiphosphate synthase (EC 4.6.1.12). Genes: ispF (SALWKB29_0588, A0A066TBP8)
  4-CDP-2-C-methyl-D-erythritol 2-phosphate = 2-C-methyl-D-erythritol 2,4-cyclic diphosphate + CMP [RHEA:23864]
Step 5 of 6: (E)-4-hydroxy-3-methylbut-2-enyl-diphosphate synthase (flavodoxin) (EC 1.17.7.3). Genes: ispG (SALWKB29_0883, A0A066TLZ6)
  (2E)-4-hydroxy-3-methylbut-2-enyl diphosphate + oxidized [flavodoxin] + H2O + 2 H(+) = 2-C-methyl-D-erythritol 2,4-cyclic diphosphate + reduced [flavodoxin] [RHEA:43604]
Step 6 of 6: 4-hydroxy-3-methylbut-2-enyl diphosphate reductase (EC 1.17.7.4). Genes: ispH (SALWKB29_0050, A0A836MRB7)
  isopentenyl diphosphate + 2 oxidized [2Fe-2S]-[ferredoxin] + H2O = (2E)-4-hydroxy-3-methylbut-2-enyl diphosphate + 2 reduced [2Fe-2S]-[ferredoxin] + 2 H(+) [RHEA:24488]
  dimethylallyl diphosphate + 2 oxidized [2Fe-2S]-[ferredoxin] + H2O = (2E)-4-hydroxy-3-methylbut-2-enyl diphosphate + 2 reduced [2Fe-2S]-[ferredoxin] + 2 H(+) [RHEA:24825]

Pathway: isopentenyl diphosphate biosynthesis via DXP pathway (isoprenoid biosynthesis) in Snodgrassella communis.
